External stimuli response > pathogen > defense mechanisms
Olea europaea, MapMan bin assignment (PLAZA 5.0)

Identifier: 26.9.3
Parent bin: External stimuli response > pathogen
Child terms with annotated genes: External stimuli response > pathogen > defense mechanisms > systemic acquired resistance (SAR) (24); External stimuli response > pathogen > defense mechanisms > defensin activities (3); External stimuli response > pathogen > defense mechanisms > WRKY33-dependent plant immunity (10); External stimuli response > pathogen > defense mechanisms > pathogen polygalacturonase inhibitor (PGIP) (3)

External stimuli response > pathogen > defense mechanisms > systemic acquired resistance (SAR) (24):
Oeu028118.1, Oeu016345.1, Oeu005055.1, Oeu053697.1, Oeu016341.1, Oeu042133.1, Oeu003466.1, Oeu041584.1, Oeu018556.1, Oeu043694.1, Oeu063787.1, Oeu016346.1, Oeu017517.1, Oeu064461.1, Oeu035489.1, Oeu045072.2, Oeu059352.1, Oeu034802.1, Oeu042138.1, Oeu058839.1, Oeu000993.1, Oeu008773.1, Oeu022973.2, Oeu042050.1

External stimuli response > pathogen > defense mechanisms > defensin activities (3):
- Oeu057583.1
- Oeu059528.1
- Oeu059529.1

External stimuli response > pathogen > defense mechanisms > WRKY33-dependent plant immunity (10):
Oeu029509.1, Oeu011571.1, Oeu032480.1, Oeu050023.1, Oeu006786.1, Oeu064130.1, Oeu057643.2, Oeu023750.1, Oeu053079.1, Oeu059346.1

External stimuli response > pathogen > defense mechanisms > pathogen polygalacturonase inhibitor (PGIP) (3):
- Oeu064330.1
- Oeu039099.1
- Oeu029218.1
